A KEGG organism pathway
Organism: Mahella australiensis (Prokaryotes > Bacteria > Clostridia > Mahella)
Projected from a reference pathway through KEGG orthologs, so not all of it need apply to this organism.

Reactions:
- Digalactosylceramide => Galactosylceramide. Digalactosylceramide + H2O <=> Galactosylceramide + D-Galactose (R04019, EC 3.2.1.22). Catalysed by alpha-galactosidase: Mahau_1944, Mahau_2711; alpha-galactosidase: Mahau_1075, Mahau_2969, Mahau_2684.
- Lactosylceramide => Glucosylceramide. Lactosylceramide + H2O <=> Glucosylceramide + D-Galactose (R03355, EC 3.2.1.23). Catalysed by beta-galactosidase: Mahau_1329, Mahau_2606.
- alpha-D-Galactosyl-(1->4)-beta-D-galactosyl-(1->4)-beta-D-glucosyl-(1<->1)-ceramide => Lactosylceramide. alpha-D-Galactosyl-(1->4)-beta-D-galactosyl-(1->4)-beta-D-glucosyl-(1<->1)-ceramide + H2O <=> D-Galactose + Lactosylceramide (R03618, EC 3.2.1.22). Catalysed by alpha-galactosidase: Mahau_1944, Mahau_2711; alpha-galactosidase: Mahau_1075, Mahau_2969, Mahau_2684.

This pathway is Sphingolipid metabolism - Mahella australiensis.
KEGG pathway mas00600
Class: Metabolism > Lipid metabolism
